CDP-diacylglycerol biosynthesis in Domibacillus aminovorans

Class: Phospholipid metabolism. Proteins placed by automatic annotation (unreviewed entries).

Sub-pathway: CDP-diacylglycerol from sn-glycerol 3-phosphate
Step 3 of 3: phosphatidate cytidylyltransferase (EC 2.7.7.41). Genes: AWH49_00895 (A0A177L8K5)
  a 1,2-diacyl-sn-glycero-3-phosphate + CTP + H(+) = a CDP-1,2-diacyl-sn-glycerol + diphosphate [RHEA:16229]
